# Coenzyme metabolism > lipoic acid biosynthesis > lipoyltransferase

Organism: Setaria italica
Source: MapMan bin assignment (PLAZA 5.0)

Genes assigned to this bin (2):
- Seita.9G421600
- Seita.3G374500

Identifier: 7.15.2
Parent bin: Coenzyme metabolism > lipoic acid biosynthesis
